Organism: Hyphomicrobium sulfonivorans. Proteins placed by automatic annotation (unreviewed entries).

Sub-pathway: AMP from IMP
Step 1 of 2: adenylosuccinate synthase (EC 6.3.4.4). Genes: purA (APY04_3421, A0A109B9J9)
  IMP + L-aspartate + GTP = N(6)-(1,2-dicarboxyethyl)-AMP + GDP + phosphate + 2 H(+) [RHEA:15753]
Step 2 of 2: adenylosuccinate lyase (EC 4.3.2.2). Genes: APY04_0105 (A0A109BPA7)
  N(6)-(1,2-dicarboxyethyl)-AMP = fumarate + AMP [RHEA:16853]
  (2S)-2-[5-amino-1-(5-phospho-beta-D-ribosyl)imidazole-4-carboxamido]succinate = 5-amino-1-(5-phospho-beta-D-ribosyl)imidazole-4-carboxamide + fumarate [RHEA:23920]

Pathway: AMP biosynthesis via de novo pathway (purine metabolism) in Hyphomicrobium sulfonivorans.
